One subsystem of EMBL GEMs Actinomyces nasicola KPR 1, a genome-scale metabolic model of Actinomyces nasicola KPR 1: 5 reactions and 3 genes.
The model file names no subsystems; reactions are grouped by the subsystem or pathway that their identifiers have in BiGG, VMH, KEGG or MetaCyc, so a group may be only a fragment of its pathway.

1. 6-phospho-beta-galactosidase
   H2O + Lactose-6-phosphate => D-Glucose + D-Galactose 6-phosphate  (cytosol)
   Genes: WP_092561080.1

2. Galactose-6-phosphate isomerase
   D-Galactose 6-phosphate <=> D-Tagatose 6-phosphate  (cytosol)

3. Galactose 1 phosphate uridylyltransferase, EC 2.7.7.64
   Alpha-D-Galactose 1-phosphate + H+ + UTP <=> Diphosphate + UDPgalactose  (cytosol)
   Genes: WP_092562730.1 or WP_092563127.1

4. Beta-glucuronidase (tryptophanyl)
   H2O + Tryptophanyl-beta-D-glucuronide => D-Glucuronate + H+ + L-Tryptophan  (cytosol)

5. Glucuronosyltransferase (tryptophanyl)
   L-Tryptophan + UDP-D-glucuronate <=> UDP + Tryptophanyl-beta-D-glucuronide  (cytosol)

Genes: WP_092561080.1, WP_092562730.1, WP_092563127.1

Subsystem: Galactose metabolism